# Amino acid metabolism > biosynthesis > pyruvate family > pyruvate-derived amino acids > dihydroxy-acid dehydratase

Organism: Cenchrus purpureus
Source: MapMan bin assignment (PLAZA 5.0)

Genes assigned to this bin (3):
- GWHGAORA037312
- GWHGAORA012361
- GWHGAORA046751

Identifier: 4.1.3.2.3
Parent bin: Amino acid metabolism > biosynthesis > pyruvate family > pyruvate-derived amino acids
